# N-metabolism > ammonia metabolism > glutamine synthetase

Organism: Eucalyptus grandis
Source: MapMan bin assignment (MapMan 3, Phytozome 201)

Genes assigned to this bin (12):
EUGRSUZ_B02974 EUGRSUZ_J01607 EUGRSUZ_J01611 EUGRSUZ_L02175 EUGRSUZ_L02302 LOC104422169 LOC104423731 LOC104425029 LOC104425849 LOC104438985 LOC104449732 LOC104454001

Identifier: 12.2.2
Parent bin: N-metabolism > ammonia metabolism
